One subsystem of EMBL GEMs Nonomuraea jiangxiensis CGMCC 4 6533, a genome-scale metabolic model of Nonomuraea jiangxiensis CGMCC 4 6533: 11 reactions and 19 genes.
The model file names no subsystems; reactions are grouped by the subsystem or pathway that their identifiers have in BiGG, VMH, KEGG or MetaCyc, so a group may be only a fragment of its pathway.

1. Alanyl aminopeptidase (cys-gly), EC 3.4.13.18
   Cys-Gly + H2O → L-Cysteine + Glycine  (cytosol)
   Genes: WP_090930532.1 or WP_090932247.1 or WP_090942150.1

2. Cysteine Desulfhydrase, EC 4.4.1.8
   L-Cysteine + H2O → Hydrogen sulfide + Ammonium + Pyruvate  (cytosol)
   Genes: WP_090933578.1

3. Cysteine synthase, EC 2.5.1.65
   O-Acetyl-L-serine + Hydrogen sulfide → Acetate + L-Cysteine + H+  (cytosol)
   Genes: WP_090928947.1 or WP_090935673.1 or WP_090945598.1

4. Cysteine desulfurase
   L-Cysteine → L-Alanine + Sulfur  (cytosol)
   Genes: WP_090928579.1

5. Cysteine transaminase, EC 2.6.1.3
   2-Oxoglutarate + L-Cysteine ⇌ L-Glutamate + Mercaptopyruvate  (cytosol)
   Genes: WP_090932268.1

6. Sulfate adenyltransferase, EC 2.7.7.4
   ATP + GTP + H2O + Sulfate → Adenosine 5'-phosphosulfate + GDP + Phosphate + Diphosphate  (cytosol)
   Genes: WP_090930461.1 or (WP_090932536.1 and WP_090932538.1)

7. Adenylyl-sulfate kinase, EC 2.7.1.25
   Adenosine 5'-phosphosulfate + ATP → ADP + H+ + 3'-Phosphoadenylyl sulfate  (cytosol)
   Genes: WP_090932524.1 or (WP_090932536.1 and WP_090932538.1)

8. Phosphoadenylyl-sulfate reductase (thioredoxin), EC 1.8.4.8
   3'-Phosphoadenylyl sulfate + Reduced thioredoxin → 2 H+ + Adenosine 3',5'-bisphosphate + Sulfite + Oxidized thioredoxin  (cytosol)
   Genes: WP_090929548.1 or WP_090933905.1 or WP_090946723.1

9. 3',5'-bisphosphate nucleotidase, EC 3.1.3.7
   H2O + Adenosine 3',5'-bisphosphate → AMP + Phosphate  (cytosol)
   Genes: WP_090932540.1

10. Serine O-acetyltransferase, EC 2.3.1.30
   Acetyl-CoA + L-Serine ⇌ O-Acetyl-L-serine + CoA  (cytosol)
   Genes: WP_090942829.1

11. O-acetyl-L-serine sulfhydrylase, EC 2.5.1.47
   O-Acetyl-L-serine + Thiosulfate → Acetate + S-Sulfo-L-cysteine  (cytosol)
   Genes: WP_090943181.1

Subsystem: Cysteine Metabolism